Organism: Pseudodesulfovibrio aespoeensis Aspo-2. Proteins placed by automatic annotation (unreviewed entries).

Member: glucosamine-1-phosphate N-acetyltransferase (EC 2.3.1.157); UDP-N-acetylglucosamine diphosphorylase (EC 2.7.7.23). Genes: glmU (Daes_3107, E6W017)
  alpha-D-glucosamine 1-phosphate + acetyl-CoA = N-acetyl-alpha-D-glucosamine 1-phosphate + CoA + H(+) [RHEA:13725]
  N-acetyl-alpha-D-glucosamine 1-phosphate + UTP + H(+) = UDP-N-acetyl-alpha-D-glucosamine + diphosphate [RHEA:13509]
Member: UDP-3-O-(3-hydroxymyristoyl)glucosamine N-acyltransferase (EC 2.3.1.191). Genes: lpxD (Daes_1401, E6VVX0)
  a UDP-3-O-[(3R)-3-hydroxyacyl]-alpha-D-glucosamine + a (3R)-hydroxyacyl-[ACP] = a UDP-2-N,3-O-bis[(3R)-3-hydroxyacyl]-alpha-D-glucosamine + holo-[ACP] + H(+) [RHEA:53836]
Member: lipid-A-disaccharide synthase (EC 2.4.1.182). Genes: lpxB (Daes_2343, E6VTR1)
  a lipid X + a UDP-2-N,3-O-bis[(3R)-3-hydroxyacyl]-alpha-D-glucosamine = a lipid A disaccharide + UDP + H(+) [RHEA:67828]

Pathway: LPS lipid A biosynthesis (bacterial outer membrane biogenesis) in Pseudodesulfovibrio aespoeensis Aspo-2.
